A KEGG organism pathway
Organism: Leptospira kmetyi (Prokaryotes > Bacteria > Spirochaetota > Leptospira)
Genes are placed on KEGG's reference pathway by orthology. The organism may not use every step.

[Reaction sequence 1 (genes listed for only part of it)]
(1) Chorismate => 3-[(1-Carboxyvinyl)oxy]benzoate. Chorismate <=> 3-[(1-Carboxyvinyl)oxy]benzoate + H2O (R10666, EC 4.2.1.151). Catalysed by chorismate dehydratase: EFP84_15225.
(2) 3-[(1-Carboxyvinyl)oxy]benzoate => 6-Amino-6-deoxyfutalosine. Reaction R10667. No gene is listed for this step.
(3) 6-Amino-6-deoxyfutalosine => Dehypoxanthine futalosine. Reaction R10668. No gene is listed for this step.
(4) Dehypoxanthine futalosine => Cyclic dehypoxanthine futalosine. Dehypoxanthine futalosine + S-Adenosyl-L-methionine <=> Cyclic dehypoxanthine futalosine + 5'-Deoxyadenosine + L-Methionine (R08588, EC 1.21.98.1). Catalysed by cyclic dehypoxanthinyl futalosine synthase: mqnC (EFP84_03990).
(5) Cyclic dehypoxanthine futalosine => 1,4-Dihydroxy-6-naphthoate. Cyclic dehypoxanthine futalosine <=> 1,4-Dihydroxy-6-naphthoate + Glycerone (R08589, EC 4.1.99.29). Catalysed by 5,8-dihydroxy-2-naphthoate synthase: EFP84_19660.

[Further reactions]
  4-Hydroxybenzoate + all-trans-Polyprenyl diphosphate => 4-Hydroxy-3-polyprenylbenzoate. all-trans-Polyprenyl diphosphate + 4-Hydroxybenzoate <=> 4-Hydroxy-3-polyprenylbenzoate + Diphosphate (R05000, EC 2.5.1.39). Catalysed by 4-hydroxybenzoate polyprenyltransferase: EFP84_02195.
  2-Methoxy-6-all-trans-polyprenyl-1,4-benzoquinol => 5-Methoxy-2-methyl-3-(all-trans-polyprenyl)benzene-1,4-diol. S-Adenosyl-L-methionine + 2-Methoxy-6-all-trans-polyprenyl-1,4-benzoquinol <=> S-Adenosyl-L-homocysteine + 5-Methoxy-2-methyl-3-(all-trans-polyprenyl)benzene-1,4-diol (R09737, EC 2.1.1.201). Catalysed by demethylmenaquinone methyltransferase / 2-methoxy-6-polyprenyl-1,4-benzoquinol methylase: EFP84_20450.
  Demethylmenaquinol => Menaquinol. Demethylmenaquinol + S-Adenosyl-L-methionine <=> Menaquinol + S-Adenosyl-L-homocysteine (R09736, EC 2.1.1.163). Catalysed by demethylmenaquinone methyltransferase / 2-methoxy-6-polyprenyl-1,4-benzoquinol methylase: EFP84_20450.
  4-Hydroxy-3-polyprenylbenzoate => 2-Polyprenylphenol. 2-Polyprenylphenol + CO2 <=> 4-Hydroxy-3-polyprenylbenzoate (R04985, EC 4.1.1.98). Catalysed by flavin prenyltransferase: EFP84_02190.
  Phylloquinone => Phylloquinol. Phylloquinone + NADH + H+ <=> Phylloquinol + NAD+ (R03816, EC 1.6.5.2). Catalysed by NAD(P)H dehydrogenase (quinone): EFP84_14450.
  Menaquinone => Menaquinol. Menaquinone + H+ + NADH <=> Menaquinol + NAD+ (R02964, EC 1.6.5.2). Catalysed by NAD(P)H dehydrogenase (quinone): EFP84_14450.
  2-Polyprenyl-6-methoxy-1,4-benzoquinone + S-Adenosyl-L-methionine <=> 2-Polyprenyl-3-methyl-6-methoxy-1,4-benzoquinone + S-Adenosyl-L-homocysteine (R08774). Catalysed by demethylmenaquinone methyltransferase / 2-methoxy-6-polyprenyl-1,4-benzoquinol methylase: EFP84_20450.

Name of this pathway: Ubiquinone and other terpenoid-quinone biosynthesis - Leptospira kmetyi
KEGG pathway lkm00130
Class: Metabolism > Metabolism of cofactors and vitamins
